Glyoxylate cycle in Aspergillus ruber CBS 135680

Class: Carbohydrate metabolism. Proteins placed by automatic annotation (unreviewed entries).

Sub-pathway: (S)-malate from isocitrate
Step 2 of 2: malate synthase (EC 2.3.3.9). Genes: EURHEDRAFT_452368 (A0A017SJD2)
  glyoxylate + acetyl-CoA + H2O = (S)-malate + CoA + H(+) [RHEA:18181]
